A KEGG organism pathway
Organism: Catenulispora acidiphila (Prokaryotes > Bacteria > Actinomycetota > Catenulispora)
Genes are placed on KEGG's reference pathway by orthology. The organism may not use every step.

Reaction sequence 1 (genes listed for only part of it)
Step 1: Acetyl-CoA <=> Malonyl-CoA. ATP + Acetyl-CoA + HCO3- <=> ADP + Orthophosphate + Malonyl-CoA (R00742, EC 6.4.1.2). Catalysed by acetyl-CoA carboxylase, biotin carboxylase subunit: Caci_1093; acetyl-CoA carboxylase biotin carboxyl carrier protein: Caci_1092, Caci_7733; acetyl-CoA/propionyl-CoA/long-chain acyl-CoA carboxylase, biotin carboxylase, biotin carboxyl carrier protein: Caci_3538, Caci_0809, Caci_6500; acetyl-CoA/propionyl-CoA carboxylase carboxyl transferase subunit: Caci_6813.
Step 2: Malonyl-CoA => Malonyl-[acyl-carrier protein]. Malonyl-CoA + Acyl-carrier protein <=> CoA + Malonyl-[acyl-carrier protein] (R01626, EC 2.3.1.39). Catalysed by [acyl-carrier-protein] S-malonyltransferase: Caci_6809.
Step 3: From the substrate of step 1: Acetyl-CoA => Acetyl-[acyl-carrier protein]. Reaction R01624. No gene is listed for this step.
Step 4: Acetyl-[acyl-carrier protein] + Malonyl-[acyl-carrier protein] => Acetoacetyl-[acp]. Acetyl-[acyl-carrier protein] + Malonyl-[acyl-carrier protein] <=> Acetoacetyl-[acp] + CO2 + Acyl-carrier protein (R04355, EC 2.3.1.179). Catalysed by 3-oxoacyl-[acyl-carrier-protein] synthase II: Caci_6812, Caci_3255, Caci_3253.
  Alternative to steps 3-4: Acetyl-CoA + Malonyl-[acyl-carrier protein] => Acetoacetyl-[acp]. Acetyl-CoA + Malonyl-[acyl-carrier protein] <=> Acetoacetyl-[acp] + CoA + CO2 (R10707, EC 2.3.1.180). Catalysed by 3-oxoacyl-[acyl-carrier-protein] synthase III: Caci_3263, Caci_6312, Caci_6810, Caci_5188, Caci_0567, Caci_0368.

Further reactions
  Acetoacetyl-[acp] <=> (3R)-3-Hydroxybutanoyl-[acyl-carrier protein]. (3R)-3-Hydroxybutanoyl-[acyl-carrier protein] + NADP+ <=> Acetoacetyl-[acp] + NADPH + H+ (R04533, EC 1.1.1.100). Catalysed by 3-oxoacyl-[acyl-carrier protein] reductase: Caci_4828, Caci_1368, Caci_4663, Caci_1148, Caci_2301, Caci_3102, Caci_2778, Caci_5766, Caci_3849, Caci_6839, Caci_5774.
  Butyryl-[acp] + Malonyl-[acyl-carrier protein] => 3-Oxohexanoyl-[acp]. Butyryl-[acp] + Malonyl-[acyl-carrier protein] <=> 3-Oxohexanoyl-[acp] + CO2 + Acyl-carrier protein (R04952, EC 2.3.1.179). Catalysed by 3-oxoacyl-[acyl-carrier-protein] synthase II: Caci_6812, Caci_3255, Caci_3253.
  3-Oxohexanoyl-[acp] <=> (3R)-3-Hydroxyhexanoyl-[acyl-carrier protein]. (3R)-3-Hydroxyhexanoyl-[acyl-carrier protein] + NADP+ <=> 3-Oxohexanoyl-[acp] + NADPH + H+ (R04953, EC 1.1.1.100). Catalysed by 3-oxoacyl-[acyl-carrier protein] reductase: Caci_4828, Caci_1368, Caci_4663, Caci_1148, Caci_2301, Caci_3102, Caci_2778, Caci_5766, Caci_3849, Caci_6839, Caci_5774.
  Hexanoyl-[acp] + Malonyl-[acyl-carrier protein] => 3-Oxooctanoyl-[acp]. Hexanoyl-[acp] + Malonyl-[acyl-carrier protein] <=> 3-Oxooctanoyl-[acp] + CO2 + Acyl-carrier protein (R04957, EC 2.3.1.179). Catalysed by 3-oxoacyl-[acyl-carrier-protein] synthase II: Caci_6812, Caci_3255, Caci_3253.
  3-Oxooctanoyl-[acp] <=> (3R)-3-Hydroxyoctanoyl-[acyl-carrier protein]. (3R)-3-Hydroxyoctanoyl-[acyl-carrier protein] + NADP+ <=> 3-Oxooctanoyl-[acp] + NADPH + H+ (R04536, EC 1.1.1.100). Catalysed by 3-oxoacyl-[acyl-carrier protein] reductase: Caci_4828, Caci_1368, Caci_4663, Caci_1148, Caci_2301, Caci_3102, Caci_2778, Caci_5766, Caci_3849, Caci_6839, Caci_5774.
  Octanoyl-[acp] + Malonyl-[acyl-carrier protein] => 3-Oxodecanoyl-[acp]. Octanoyl-[acp] + Malonyl-[acyl-carrier protein] <=> 3-Oxodecanoyl-[acp] + CO2 + Acyl-carrier protein (R04960, EC 2.3.1.179). Catalysed by 3-oxoacyl-[acyl-carrier-protein] synthase II: Caci_6812, Caci_3255, Caci_3253.
  3-Oxodecanoyl-[acp] <=> (3R)-3-Hydroxydecanoyl-[acyl-carrier protein]. (3R)-3-Hydroxydecanoyl-[acyl-carrier protein] + NADP+ <=> 3-Oxodecanoyl-[acp] + NADPH (R04534, EC 1.1.1.100). Catalysed by 3-oxoacyl-[acyl-carrier protein] reductase: Caci_4828, Caci_1368, Caci_4663, Caci_1148, Caci_2301, Caci_3102, Caci_2778, Caci_5766, Caci_3849, Caci_6839, Caci_5774.
  Decanoyl-[acp] + Malonyl-[acyl-carrier protein] => 3-Oxododecanoyl-[acp]. Decanoyl-[acp] + Malonyl-[acyl-carrier protein] <=> 3-Oxododecanoyl-[acp] + CO2 + Acyl-carrier protein (R04963, EC 2.3.1.179). Catalysed by 3-oxoacyl-[acyl-carrier-protein] synthase II: Caci_6812, Caci_3255, Caci_3253.
  3-Oxododecanoyl-[acp] <=> (3R)-3-Hydroxydodecanoyl-[acyl-carrier protein]. (3R)-3-Hydroxydodecanoyl-[acyl-carrier protein] + NADP+ <=> 3-Oxododecanoyl-[acp] + NADPH + H+ (R04964, EC 1.1.1.100). Catalysed by 3-oxoacyl-[acyl-carrier protein] reductase: Caci_4828, Caci_1368, Caci_4663, Caci_1148, Caci_2301, Caci_3102, Caci_2778, Caci_5766, Caci_3849, Caci_6839, Caci_5774.
  Dodecanoyl-[acyl-carrier protein] + Malonyl-[acyl-carrier protein] => 3-Oxotetradecanoyl-[acp]. Dodecanoyl-[acyl-carrier protein] + Malonyl-[acyl-carrier protein] <=> 3-Oxotetradecanoyl-[acp] + CO2 + Acyl-carrier protein (R04726, EC 2.3.1.179). Catalysed by 3-oxoacyl-[acyl-carrier-protein] synthase II: Caci_6812, Caci_3255, Caci_3253.
  3-Oxotetradecanoyl-[acp] <=> (3R)-3-Hydroxytetradecanoyl-[acyl-carrier protein]. (3R)-3-Hydroxytetradecanoyl-[acyl-carrier protein] + NADP+ <=> 3-Oxotetradecanoyl-[acp] + NADPH + H+ (R04566, EC 1.1.1.100). Catalysed by 3-oxoacyl-[acyl-carrier protein] reductase: Caci_4828, Caci_1368, Caci_4663, Caci_1148, Caci_2301, Caci_3102, Caci_2778, Caci_5766, Caci_3849, Caci_6839, Caci_5774.
  Tetradecanoyl-[acp] + Malonyl-[acyl-carrier protein] => 3-Oxohexadecanoyl-[acp]. Tetradecanoyl-[acp] + Malonyl-[acyl-carrier protein] <=> 3-Oxohexadecanoyl-[acp] + CO2 + Acyl-carrier protein (R04968, EC 2.3.1.179). Catalysed by 3-oxoacyl-[acyl-carrier-protein] synthase II: Caci_6812, Caci_3255, Caci_3253.
  3-Oxohexadecanoyl-[acp] <=> (3R)-3-Hydroxypalmitoyl-[acyl-carrier protein]. (3R)-3-Hydroxypalmitoyl-[acyl-carrier protein] + NADP+ <=> 3-Oxohexadecanoyl-[acp] + NADPH + H+ (R04543, EC 1.1.1.100). Catalysed by 3-oxoacyl-[acyl-carrier protein] reductase: Caci_4828, Caci_1368, Caci_4663, Caci_1148, Caci_2301, Caci_3102, Caci_2778, Caci_5766, Caci_3849, Caci_6839, Caci_5774.
  Hexadecanoic acid => Palmitoyl-CoA. ATP + Hexadecanoic acid + CoA <=> AMP + Palmitoyl-CoA + Diphosphate (R01280, EC 6.2.1.3). Catalysed by long-chain-fatty-acid---CoA ligase: Caci_4379, Caci_6067, Caci_3115, Caci_6769, Caci_3089, Caci_2579, Caci_6317.
  Acyl-[acyl-carrier protein] + Malonyl-[acyl-carrier protein] => 3-Oxoacyl-[acyl-carrier protein]. Acyl-[acyl-carrier protein] + Malonyl-[acyl-carrier protein] <=> 3-Oxoacyl-[acyl-carrier protein] + CO2 + Acyl-carrier protein (R02768, EC 2.3.1.179). Catalysed by 3-oxoacyl-[acyl-carrier-protein] synthase II: Caci_6812, Caci_3255, Caci_3253.
  3-Oxoacyl-[acyl-carrier protein] <=> (3R)-3-Hydroxyacyl-[acyl-carrier protein]. (3R)-3-Hydroxyacyl-[acyl-carrier protein] + NADP+ <=> 3-Oxoacyl-[acyl-carrier protein] + NADPH + H+ (R02767, EC 1.1.1.100). Catalysed by 3-oxoacyl-[acyl-carrier protein] reductase: Caci_4828, Caci_1368, Caci_4663, Caci_1148, Caci_2301, Caci_3102, Caci_2778, Caci_5766, Caci_3849, Caci_6839, Caci_5774.
  Hexadecanoyl-[acp] + Malonyl-[acyl-carrier protein] => 3-Oxostearoyl-[acp]. Hexadecanoyl-[acp] + Malonyl-[acyl-carrier protein] <=> 3-Oxostearoyl-[acp] + Acyl-carrier protein + CO2 (R07762, EC 2.3.1.179). Catalysed by 3-oxoacyl-[acyl-carrier-protein] synthase II: Caci_6812, Caci_3255, Caci_3253.
  3-Oxostearoyl-[acp] <=> (3R)-3-Hydroxyoctadecanoyl-[acyl-carrier protein]. 3-Oxostearoyl-[acp] + NADPH + H+ <=> (3R)-3-Hydroxyoctadecanoyl-[acyl-carrier protein] + NADP+ (R07763, EC 1.1.1.100). Catalysed by 3-oxoacyl-[acyl-carrier protein] reductase: Caci_4828, Caci_1368, Caci_4663, Caci_1148, Caci_2301, Caci_3102, Caci_2778, Caci_5766, Caci_3849, Caci_6839, Caci_5774.
  Octadecanoyl-[acyl-carrier protein] => Oleoyl-[acyl-carrier protein]. Octadecanoyl-[acyl-carrier protein] + 2 Reduced ferredoxin + Oxygen + 2 H+ <=> Oleoyl-[acyl-carrier protein] + 2 Oxidized ferredoxin + 2 H2O (R03370, EC 1.14.19.2). Catalysed by acyl-[acyl-carrier protein] desaturase: Caci_2173.
  Hexadecanoyl-[acp] => Hexadecenoyl-[acyl-carrier protein]. Hexadecanoyl-[acp] + 2 Reduced ferredoxin + Oxygen + 2 H+ <=> Hexadecenoyl-[acyl-carrier protein] + 2 Oxidized ferredoxin + 2 H2O (R08161, EC 1.14.19.2). Catalysed by acyl-[acyl-carrier protein] desaturase: Caci_2173.
  Long-chain fatty acid => Long-chain acyl-CoA. ATP + Long-chain fatty acid + CoA <=> AMP + Diphosphate + Long-chain acyl-CoA (R00390, EC 6.2.1.3). Catalysed by long-chain-fatty-acid---CoA ligase: Caci_4379, Caci_6067, Caci_3115, Caci_6769, Caci_3089, Caci_2579, Caci_6317.

Compounds on the reference map, across all species
Acetyl-CoA; Malonyl-CoA; Palmitoyl-CoA; Acyl-[acyl-carrier protein]; Acyl-carrier protein; Hexadecanoic acid; Malonate; Long-chain fatty acid; 3-Oxoacyl-[acyl-carrier protein]; trans-2,3-Dehydroacyl-[acyl-carrier protein]; (9Z)-Octadecenoic acid; Oleoyl-[acyl-carrier protein]; Malonyl-[acyl-carrier protein]; (3R)-3-Hydroxyacyl-[acyl-carrier protein]; Octadecanoic acid; Decanoic acid; Dodecanoic acid; Long-chain acyl-CoA; Acetyl-[acyl-carrier protein]; Octadecanoyl-[acyl-carrier protein]; cis-Dec-3-enoyl-[acp]; But-2-enoyl-[acyl-carrier protein]; (3R)-3-Hydroxybutanoyl-[acyl-carrier protein]; (3R)-3-Hydroxydecanoyl-[acyl-carrier protein]; (3R)-3-Hydroxyoctanoyl-[acyl-carrier protein]; (3R)-3-Hydroxypalmitoyl-[acyl-carrier protein]; (3R)-3-Hydroxytetradecanoyl-[acyl-carrier protein]; Dodecanoyl-[acyl-carrier protein]; Acetoacetyl-[acp]; Butyryl-[acp]; 3-Oxohexanoyl-[acp]; (3R)-3-Hydroxyhexanoyl-[acyl-carrier protein]; trans-Hex-2-enoyl-[acp]; Hexanoyl-[acp]; 3-Oxooctanoyl-[acp]; trans-Oct-2-enoyl-[acp]; Octanoyl-[acp]; 3-Oxodecanoyl-[acp]; trans-Dec-2-enoyl-[acp]; Decanoyl-[acp]; 3-Oxododecanoyl-[acp]; (3R)-3-Hydroxydodecanoyl-[acyl-carrier protein]; trans-Dodec-2-enoyl-[acp]; 3-Oxotetradecanoyl-[acp]; trans-Tetradec-2-enoyl-[acp]; Tetradecanoyl-[acp]; 3-Oxohexadecanoyl-[acp]; trans-Hexadec-2-enoyl-[acp]; Hexadecanoyl-[acp]; Octanoic acid; Tetradecanoic acid; (9Z)-Hexadecenoic acid; 3-Oxostearoyl-[acp]; (3R)-3-Hydroxyoctadecanoyl-[acyl-carrier protein]; (2E)-Octadecenoyl-[acp]; Hexadecenoyl-[acyl-carrier protein]; Long-chain acyl-[acyl-carrier protein]; n-7 Unsaturated acyl-[acyl-carrier protein]

Name of this pathway: Fatty acid biosynthesis - Catenulispora acidiphila
KEGG pathway cai00061
Class: Metabolism > Lipid metabolism

Modules complete in this genome
  beta-Oxidation, acyl-CoA synthesis (M00086)
  Fatty acid biosynthesis, initiation (M00082)

Related pathways
  Citrate cycle (TCA cycle); Fatty acid degradation; beta-Alanine metabolism; Glycerolipid metabolism; Glycerophospholipid metabolism; Pyruvate metabolism; Lipoic acid metabolism
